Glycerophospholipid metabolism in Halogeometricum pallidum JCM 14848

Class: Membrane lipid metabolism. Proteins placed by automatic annotation (unreviewed entries).

Member: geranylgeranylglycerol-phosphate geranylgeranyltransferase (EC 2.5.1.42). Genes: ubiA (C474_20059, M0CV32)
  sn-3-O-(geranylgeranyl)glycerol 1-phosphate + (2E,6E,10E)-geranylgeranyl diphosphate = 2,3-bis-O-(geranylgeranyl)-sn-glycerol 1-phosphate + diphosphate [RHEA:18109]
Member: sn-glycerol-1-phosphate dehydrogenase (EC 1.1.1.261). Genes: egsA (C474_18069, M0CXA5)
  sn-glycerol 1-phosphate + NAD(+) = dihydroxyacetone phosphate + NADH + H(+) [RHEA:21412]
  sn-glycerol 1-phosphate + NADP(+) = dihydroxyacetone phosphate + NADPH + H(+) [RHEA:21416]
Member: phosphoglycerol geranylgeranyltransferase (EC 2.5.1.41). Genes: C474_17349 (M0CV61)
  sn-glycerol 1-phosphate + (2E,6E,10E)-geranylgeranyl diphosphate = sn-3-O-(geranylgeranyl)glycerol 1-phosphate + diphosphate [RHEA:23404]
Member: CDP-2,3-bis-(O-geranylgeranyl)-sn-glycerol synthase (EC 2.7.7.67). Genes: carS (C474_11755, M0D3P3)
  2,3-bis-O-(geranylgeranyl)-sn-glycerol 1-phosphate + CTP + H(+) = CDP-2,3-bis-O-(geranylgeranyl)-sn-glycerol + diphosphate [RHEA:25690]
